One subsystem of 627089.4 (emmamglass/ProbioticsAndWomensHealth), a genome-scale metabolic model of Mycobacterium simulans: 13 reactions and 29 genes.
The model file names no subsystems; reactions are grouped by the subsystem or pathway that their identifiers have in BiGG, VMH, KEGG or MetaCyc, so a group may be only a fragment of its pathway.
Gene identifiers with a prefix, such as mkn:MKAN_23730, appear to be sequence matches in KEGG and can belong to other species.

reaction | equation | compartment | EC | gene rule | PMID
Pyruvic Carboxylase | H2CO3 + ATP + Pyruvate → Oxaloacetate + ADP + Phosphate + H+ | cytosol | 6.4.1.1 | mkn:MKAN_23730 | -
Citrate Synthase | H2O + Acetyl-CoA + Oxaloacetate → CoA + H+ + Citrate | cytosol | 2.3.3.1, 2.3.3.16, 2.3.3.3 | mao:MAP4_3033 or mshg:MSG_03880 or mtu:Rv0896 | -
Aconitate Hydratase | Citrate ⇌ H2O + cis-Aconitate | cytosol | 4.2.1.3, 4.2.1.4 | hyf:DTO96_101282 or mli:MULP_03326 | -
Aconitate Hydratase, Cytoplasmic, Putative / Citrate Hydro-Lyase/Aconitase, Putative | cis-Aconitate + H2O ⇌ Isocitrate | cytosol | 4.2.1.3 | hyf:DTO96_101282 or mli:MULP_03326 | -
Isocitrate:Nadp+ Oxidoreductase | NADP + Isocitrate ⇌ NADPH + H+ + Oxalosuccinate | cytosol | 1.1.1.42 | mtu:Rv3339c or mkn:MKAN_15310 | -
IDH (ambiguous) | Oxalosuccinate + H+ → CO2 + 2-Oxoglutarate | cytosol | 1.1.1.42, 4.1.1.- | mtu:Rv3339c or mkn:MKAN_15310 | -
2-Oxoglutarate Dehydrogenase E1 Component, Putative / Oxoglutarate Decarboxylase, Putative / Alpha-Ketoglutaric Dehydrogenase, Putative | 2-Oxoglutarate + TPP + H+ → 3-Carboxy-1-hydroxypropyl-ThPP + CO2 | cytosol | 1.2.4.2 | bsd:BLASA_3982 | -
2-oxoglutarate dehydrogenase E1 component, putative / oxoglutarate decarboxylase, putative / alpha-ketoglutaric dehydrogenase, putative | 3-Carboxy-1-hydroxypropyl-ThPP + Enzyme N6-(lipoyl)lysine ⇌ TPP + S-Succinyldihydrolipoamide-E | cytosol | 1.2.4.2 | bsd:BLASA_3982 | -
2-oxoacid dehydrogenase family protein | Dihydrolipoamide-E + Succinyl-CoA ⇌ S-Succinyldihydrolipoamide-E + CoA | cytosol | 2.3.1.61 | ctr:CT_055 or mcz:BN45_50542 | -
Malate Dehydrogenase (Nad) | NAD + L-Malate ⇌ NADH + Oxaloacetate + H+ | cytosol | 1.1.1.299, 1.1.1.37 | mhad:B586_07795 | -
Complex_II | Succinate + Q ⇌ Fumarate + QH2 | cytosol | 1.3.5.1 | mhad:B586_01020 or mtu:Rv1554 or mmal:CKJ54_19900 or mcz:BN45_40031 or caba:SBC2_75270 or mcx:BN42_10291 or ecas:ECBG_03052 or mit:OCO_41640 or mtu:Rv3316 or mtu:Rv1552 or mtu:Rv3319 or mcx:BN42_21485 or dhd:Dhaf_4309 or lpg:BB562_15910 | -
Fumarate Hydratase | L-Malate ⇌ H2O + Fumarate | cytosol | 4.2.1.2 | mkn:MKAN_08025 | -
Succinate Thiokinase | ATP + CoA + Succinate ⇌ Succinyl-CoA + ADP + Phosphate | cytosol | 6.2.1.5 | mkn:MKAN_08980 or mhad:B586_06275 | -

Genes: mkn:MKAN_23730, mhad:B586_01020, mtu:Rv1554, mmal:CKJ54_19900, mcz:BN45_40031, caba:SBC2_75270, mcx:BN42_10291, ecas:ECBG_03052, mit:OCO_41640, mtu:Rv3316, mtu:Rv1552, mtu:Rv3319, mcx:BN42_21485, dhd:Dhaf_4309, lpg:BB562_15910, mkn:MKAN_08980, mhad:B586_06275, hyf:DTO96_101282, mli:MULP_03326, ctr:CT_055, mcz:BN45_50542, mao:MAP4_3033, mshg:MSG_03880, mtu:Rv0896, mtu:Rv3339c, mkn:MKAN_15310, bsd:BLASA_3982, mhad:B586_07795, mkn:MKAN_08025

Subsystem: Citrate cycle (TCA cycle)